MapMan bin: Multi-process regulation > Programmed Cell Death (PCD) system > PCD regulatory factor (PDCD5)
Species: Davidia involucrata
Database: MapMan bin assignment (PLAZA 5.0)
Identifier: 27.2.8
Parent bin: Multi-process regulation > Programmed Cell Death (PCD) system

Genes assigned to this bin (1):
- Dinv32291
